# Lipid metabolism > glycerolipid synthesis > phosphatidic acid > 1-acylglycerol-3-phosphate O-acyltransferase

Organism: Cyanidioschyzon merolae
Source: MapMan bin assignment (Mercator4 X4, Ensembl Plants 39)

Genes assigned to this bin (1):
- CYME_CME109C (probable 1-acylglycerol-3-phosphate O-acyltransferase)

Identifier: 5.2.1.3
Parent bin: Lipid metabolism > glycerolipid synthesis > phosphatidic acid
